Nicotinate and nicotinamide metabolism - Cryobacterium sp. LW097
KEGG pathway cry00760
Organism: Cryobacterium sp. LW097 (Prokaryotes > Bacteria > Actinomycetota > Cryobacterium)
Derived from the reference map by orthology, which does not show that the pathway is active here.
Class: Metabolism > Metabolism of cofactors and vitamins

## NAD biosynthesis, aspartate => quinolinate => NAD (module M00115, complete in this genome)
1) L-Aspartate => Iminoaspartate. L-Aspartate + Oxygen <=> Iminoaspartate + Hydrogen peroxide (R00481, EC 1.4.3.16). Catalysed by L-aspartate oxidase: nadB (B7495_04535).
2) Iminoaspartate => Quinolinate. Quinolinate + 2 H2O + Orthophosphate <=> Iminoaspartate + Glycerone phosphate (R04292, EC 2.5.1.72). Catalysed by quinolinate synthase: B7495_04540.
3) Quinolinate => Nicotinate D-ribonucleotide. Nicotinate D-ribonucleotide + Diphosphate + CO2 <=> Quinolinate + 5-Phospho-alpha-D-ribose 1-diphosphate (R03348, EC 2.4.2.19). Catalysed by nicotinate-nucleotide pyrophosphorylase (carboxylating): B7495_04530.
4) Nicotinate D-ribonucleotide <=> Deamino-NAD+. ATP + Nicotinate D-ribonucleotide <=> Diphosphate + Deamino-NAD+ (R03005, EC 2.7.7.1, 2.7.7.18). Catalysed by nicotinate-nucleotide adenylyltransferase: B7495_09570; HTH-type transcriptional regulator, transcriptional repressor of NAD biosynthesis genes: B7495_00185.
5) Deamino-NAD+ => NAD+. ATP + Deamino-NAD+ + Ammonia <=> AMP + Diphosphate + NAD+ (R00189, EC 6.3.1.5). Catalysed by NAD+ synthase: B7495_09905.

## Further reactions
Succinate semialdehyde => Succinate. Succinate semialdehyde + NAD+ + H2O <=> Succinate + NADH + H+ (R00713, EC 1.2.1.16). Catalysed by succinate-semialdehyde dehydrogenase / glutarate-semialdehyde dehydrogenase: B7495_02645, gabD2 (B7495_05150).
Succinate semialdehyde => Succinate. Succinate semialdehyde + NADP+ + H2O <=> Succinate + NADPH + H+ (R00714, EC 1.2.1.16, 1.2.1.79). Catalysed by succinate-semialdehyde dehydrogenase / glutarate-semialdehyde dehydrogenase: B7495_02645, gabD2.
Nicotinate D-ribonucleotide <=> Nicotinate. Nicotinate D-ribonucleotide + Diphosphate + ADP + Orthophosphate <=> Nicotinate + 5-Phospho-alpha-D-ribose 1-diphosphate + ATP + H2O + H+ (R01724, EC 6.3.4.21). Catalysed by nicotinate phosphoribosyltransferase: B7495_04660.
Nicotinate D-ribonucleotide => Nicotinate D-ribonucleoside. Nicotinate D-ribonucleotide + H2O <=> Nicotinate D-ribonucleoside + Orthophosphate (R03346, EC 3.1.3.5). Catalysed by 5'-nucleotidase: B7495_15075; 5'-nucleotidase: B7495_15800.
Nicotinate D-ribonucleoside <=> Nicotinate. Nicotinate D-ribonucleoside + Orthophosphate <=> Nicotinate + alpha-D-Ribose 1-phosphate + H+ (R02295, EC 2.4.2.1). Catalysed by purine-nucleoside phosphorylase: B7495_02925; purine-nucleoside phosphorylase: deoD (B7495_09110).
Deamino-NAD+ => Nicotinate D-ribonucleotide. Deamino-NAD+ + H2O <=> AMP + Nicotinate D-ribonucleotide (R03004, EC 3.6.1.22). Catalysed by NAD+ diphosphatase: B7495_05230.
Nicotinamide => Nicotinate. Nicotinamide + H2O <=> Nicotinate + Ammonia (R01268, EC 3.5.1.19). Catalysed by nicotinamidase/pyrazinamidase: B7495_02605.
NAD+ => Nicotinamide D-ribonucleotide. NAD+ + H2O <=> AMP + Nicotinamide D-ribonucleotide (R00103, EC 3.6.1.22). Catalysed by NAD+ diphosphatase: B7495_05230.
Nicotinamide D-ribonucleotide <=> NAD+. ATP + Nicotinamide D-ribonucleotide <=> Diphosphate + NAD+ (R00137, EC 2.7.7.1, 2.7.7.18). Catalysed by nicotinate-nucleotide adenylyltransferase: B7495_09570; HTH-type transcriptional regulator, transcriptional repressor of NAD biosynthesis genes: B7495_00185.
NAD+ => NADP+. ATP + NAD+ <=> ADP + NADP+ (R00104, EC 2.7.1.23). Catalysed by NAD+ kinase: B7495_05930.
NAD+ <=> NADP+. NADPH + NAD+ + H+ <=> NADP+ + NADH + H+ (R13176, EC 7.1.1.1). Catalysed by proton-translocating NAD(P)+ transhydrogenase subunit alpha: B7495_17710, B7495_17715; proton-translocating NAD(P)+ transhydrogenase subunit beta: B7495_17705.
Nicotinamide D-ribonucleotide => Nicotinate D-ribonucleotide. Nicotinamide D-ribonucleotide + H2O <=> Nicotinate D-ribonucleotide + Ammonia (R02322, EC 3.5.1.42). Catalysed by nicotinamide-nucleotide amidase: B7495_05670.
Nicotinamide D-ribonucleotide => Nicotinamide-beta-riboside. Nicotinamide D-ribonucleotide + H2O <=> Nicotinamide-beta-riboside + Orthophosphate (R02323, EC 3.1.3.5). Catalysed by 5'-nucleotidase: B7495_15075; 5'-nucleotidase: B7495_15800.
Nicotinamide-beta-riboside <=> Nicotinamide. Nicotinamide-beta-riboside + Orthophosphate <=> Nicotinamide + alpha-D-Ribose 1-phosphate (R02294, EC 2.4.2.1). Catalysed by purine-nucleoside phosphorylase: B7495_02925; purine-nucleoside phosphorylase: deoD.
Nicotinamide-beta-riboside => Nicotinamide D-ribonucleotide. ATP + Nicotinamide-beta-riboside <=> ADP + Nicotinamide D-ribonucleotide (R02324, EC 2.7.1.22). Catalysed by HTH-type transcriptional regulator, transcriptional repressor of NAD biosynthesis genes: B7495_00185.

## Modules complete in this genome
NAD biosynthesis, aspartate => quinolinate => NAD (M00115)
